Clusters of the STRING functional association network
Organism: Helianthus annuus

Zinc ion transport, and Dimerisation domain of Zinc Transporter: A0A251RKS9, A0A251RLK6, ZNTB, WRKY7, IAR1, A0A251S2L2, A0A251S4K8, A0A251S7N1, A0A251S7U0, A0A251S7U3, YSL7, A0A251SB43, MTP4, NRAMP3, ARF10, DRB2, A0A251ST79, ZIP7, MYB42, MTP1, ATZIP4, A0A251T3M9, A0A251T6A7, UBP13, ATNRAMP4, ZIP11, A0A251T9M9, UBC24, A0A251TGC2, AHA3, HMA4, A0A251TPW4, MTP11, HMA2, A0A251TXE6, WRKY4, IRT1, A0A251U5F0, NRAMP6, MTPA2, YSL1, IRT1-2, A0A251ULX4, MTPB1, NRAT1, ZIP4-2, A0A251UTP5, A0A251V3T9, A0A251V637, ZIP1, PDR1-2, A0A251VIJ8, A0A251VLL3, ZIP6, FRD3, A0A251VNQ0
Zinc ion transport, and Dimerisation domain of Zinc Transporter: A0A251RKS9, A0A251RLK6, ZNTB, WRKY7, IAR1, A0A251S2L2, A0A251S4K8, A0A251S7N1, A0A251S7U0, A0A251S7U3, MTP4, ARF10, DRB2, A0A251ST79, ZIP7, MYB42, MTP1, ATZIP4, A0A251T3M9, A0A251T6A7, ATNRAMP4, ZIP11, A0A251T9M9, UBC24, A0A251TGC2, A0A251TPW4, MTP11, HMA2, A0A251TXE6, WRKY4, IRT1, A0A251U5F0, NRAMP6, MTPA2, IRT1-2, A0A251ULX4, MTPB1, ZIP4-2, A0A251UTP5, A0A251V3T9, A0A251V637, A0A251VIJ8, A0A251VLL3, ZIP6, A0A251VNQ0
Zinc ion transport, and Dimerisation domain of Zinc Transporter: A0A251RKS9, ZNTB, WRKY7, IAR1, A0A251S2L2, A0A251S4K8, A0A251S7N1, A0A251S7U0, A0A251S7U3, MTP4, A0A251ST79, ZIP7, MTP1, ATZIP4, A0A251T6A7, ATNRAMP4, ZIP11, A0A251T9M9, A0A251TGC2, A0A251TPW4, MTP11, A0A251TXE6, WRKY4, A0A251U5F0, MTPA2, A0A251ULX4, MTPB1, ZIP4-2, A0A251UTP5, A0A251V3T9, A0A251V637, A0A251VIJ8, A0A251VLL3, ZIP6, A0A251VNQ0
Zinc ion transport, and Dimerisation domain of Zinc Transporter: A0A251RKS9, ZNTB, IAR1, A0A251S2L2, A0A251S7U3, MTP4, A0A251ST79, ZIP7, MTP1, A0A251T6A7, ATNRAMP4, ZIP11, A0A251T9M9, A0A251TGC2, A0A251TPW4, MTP11, A0A251TXE6, A0A251U5F0, MTPA2, A0A251ULX4, MTPB1, ZIP4-2, A0A251UTP5, A0A251V3T9, A0A251V637, A0A251VIJ8, ZIP6, A0A251VNQ0
Cation efflux protein, and Zinc ion transmembrane transport: IAR1, A0A251S2L2, A0A251S7U3, MTP4, A0A251ST79, MTP1, A0A251T9M9, A0A251TGC2, A0A251TPW4, MTP11, A0A251U5F0, MTPA2, A0A251ULX4, MTPB1, A0A251V3T9, ZIP6, A0A251VNQ0
U4/U6 x U5 tri-snRNP complex, and Spliceosome conformational change to release U4 (or U4atac) and U1 (or U11): A0A251RTX0, A0A251RVH1, A0A251RXS5, A0A251RXT5, PRPF3, A0A251S4Z0, A0A251S8N8, A0A251SAY8, A0A251SFD1, A0A251SJJ3, A0A251SXA8, A0A251SXD2, A0A251T053, A0A251TBA2, STA1, A0A251TL55, MEE5, LSM4, DOT2, LSM8-2, YLS8, A0A251U810, A0A251UGK7, SAD1, A0A251V755, A0A251VLH7, A0A251VNB5, A0A251VSW2
Cation efflux protein: A0A251S2L2, A0A251S7U3, MTP4, A0A251ST79, MTP1, A0A251TGC2, A0A251TPW4, MTP11, A0A251U5F0, A0A251ULX4, MTPB1, A0A251V3T9
Cation efflux protein: A0A251S7U3, A0A251ST79, A0A251TGC2, A0A251TPW4, MTP11, A0A251U5F0, MTPB1
U4/U6 x U5 tri-snRNP complex, and Sm-like protein Lsm4: A0A251RVH1, A0A251RXT5, PRPF3, A0A251S4Z0, A0A251S8N8, A0A251SAY8, A0A251SFD1, A0A251SJJ3, A0A251SXD2, A0A251TBA2, STA1, A0A251TL55, MEE5, LSM4, DOT2, LSM8-2, YLS8, A0A251U810, A0A251UGK7, SAD1, A0A251V755, A0A251VLH7, A0A251VNB5
Zinc/iron permease: ZNTB, ZIP7, ZIP11, ZIP4-2, A0A251UTP5, A0A251VIJ8
U4/U6 x U5 tri-snRNP complex: PRPF3, A0A251S4Z0, A0A251S8N8, A0A251SFD1, A0A251SJJ3, STA1, A0A251TL55, MEE5, LSM4, DOT2, LSM8-2, YLS8, A0A251U810, SAD1, A0A251V755, A0A251VNB5
AtDRB-like, second double-stranded RNA binding domain, plant, and Zinc/iron permease, fungal/plant: DRB2, HMA2, IRT1, NRAMP6, IRT1-2
Mixed, incl. Cadmium ion transport, and Siderophore-dependent iron import into cell: YSL7, NRAMP3, HMA4, YSL1, ZIP1, PDR1-2, FRD3
Mixed, incl. U6 snRNP, and Dim1 family: PRPF3, A0A251S4Z0, A0A251SJJ3, MEE5, LSM4, DOT2, LSM8-2, A0A251U810, SAD1, A0A251V755, A0A251VNB5
Cellular copper ion homeostasis: A0A1Y3BTZ5, A0A251RRY8, A0A251TC27, A0A251TNY9, MT1, A0A251UNQ3, A0A251V3V9, MTP3, A0A251VLY7, MT4A, MT1-2, A0A251VNK3
Metallothionein, and Dimerisation domain of Zinc Transporter: A0A251TNY9, MT1, A0A251UNQ3, A0A251V3V9, MTP3, MT4A
U6 snRNP: A0A251S4Z0, A0A251SJJ3, LSM4, LSM8-2, SAD1
Mixed, incl. Ferric-chelate reductase (NADH) activity, and Nicotianamine synthase: A0A1Y3BUJ3, ILR2, A0A251RRK7, A0A251S212, AML5, A0A251SJG6, ATFRO4, A0A251SQ44, A0A251SQP0, A0A251SQP2, A0A251SRE3, A0A251SUX1, A0A251T4U7, A0A251TA52, A0A251TA81, A0A251TB35, A0A251TEI4, BHLH039, A0A251TK16, A0A251TKY6, A0A251TLH1, ATNAS4, A0A251TP46, NAS, A0A251TVD2, A0A251TYS9, A0A251U3C6, A0A251U5R3, A0A251UAI2, MSH4, ATFRO3, A0A251ULG8, ATFRO8, A0A251UTU7, A0A251UUP5, A0A251UZC2, A0A251V0B1, FRO2, A0A251V7R7, A0A251VAG1, NRAMP2, ATOPT3
Mixed, incl. Nicotianamine synthase, and Cellular response to iron ion starvation: ILR2, A0A251RRK7, A0A251SQP0, A0A251SQP2, A0A251T4U7, A0A251TA52, A0A251TA81, A0A251TB35, A0A251TEI4, BHLH039, A0A251TKY6, ATNAS4, NAS, A0A251TYS9, A0A251U3C6, A0A251U5R3, A0A251UAI2, A0A251ULG8, ATFRO8, A0A251UUP5, A0A251UZC2, A0A251V0B1, ATOPT3
Mixed, incl. Nicotianamine synthase, and Cellular response to iron ion starvation: ILR2, A0A251RRK7, A0A251T4U7, A0A251TA52, A0A251TA81, A0A251TB35, A0A251TEI4, ATNAS4, NAS, A0A251TYS9, A0A251U3C6, A0A251U5R3, A0A251UAI2, A0A251ULG8, ATFRO8, A0A251UUP5, A0A251UZC2, ATOPT3
Mixed, incl. Nicotianamine synthase, and Phloem transport: A0A251RRK7, A0A251T4U7, A0A251TA52, A0A251TB35, ATNAS4, NAS, A0A251TYS9, A0A251UAI2, A0A251ULG8, ATFRO8, A0A251UUP5, ATOPT3
Vascular transport, and Ferric-chelate reductase (NADH) activity: A0A251TA52, A0A251TYS9, A0A251UAI2, ATFRO8, A0A251UUP5, ATOPT3
Mixed, incl. Ferric-chelate reductase (NADH) activity, and DNA mismatch repair protein MutS, clamp: A0A1Y3BUJ3, A0A251S212, AML5, ATFRO4, A0A251TP46, A0A251TVD2, MSH4, ATFRO3, FRO2, A0A251V7R7, NRAMP2
Ferric-chelate reductase (NADH) activity, and DNA mismatch repair protein MutS, clamp: A0A1Y3BUJ3, A0A251S212, AML5, ATFRO4, MSH4, FRO2
Ferric-chelate reductase (NADH) activity, and Dimerisation domain of Zinc Transporter: A0A251TP46, A0A251TVD2, ATFRO3, A0A251V7R7, NRAMP2
Mixed, incl. VIT family, and Zinc finger protein-like 1: DAG1, VIT1, A0A251RXX5, A0A251RZT9, VIT11, A0A251S3J4, A0A251SAE8, A0A251SE82, A0A251SIB8, A0A251STL5, A0A251SUH6, DAG2, A0A251T4J8, A0A251T658, S12A7, A0A251TA56, A0A251TAB1, A0A251TB88, NO21, A0A251THJ2, A0A251TKF2, A0A251TU61, A0A251U063, A0A251U8P7, A0A251UF72, A0A251UFL9, A0A251UGM2, A0A251ULB4, A0A251UPX4, A0A251UQ63, A0A251UQA1, A0A251UYY7, A0A251V352, A0A251V6B3, A0A251V7D8, A0A251V7Y3, A0A251V8U4, A0A251VAE9, A0A251VCN0, A0A251VFR6, A0A251VGC4
VIT family, and Zinc finger protein-like 1: VIT1, A0A251RXX5, A0A251RZT9, VIT11, A0A251S3J4, A0A251SIB8, A0A251STL5, A0A251SUH6, A0A251T658, S12A7, A0A251TA56, NO21, A0A251THJ2, A0A251TKF2, A0A251TU61, A0A251U063, A0A251UFL9, A0A251UGM2, A0A251ULB4, A0A251UQA1, A0A251UYY7, A0A251V352, A0A251V6B3, A0A251V7D8, A0A251V7Y3, A0A251VCN0, A0A251VFR6, A0A251VGC4
Mixed, incl. Dim1 family, and Maturation of 5S rRNA: PRPF3, MEE5, DOT2, A0A251U810, A0A251VNB5
VIT family, and Zinc finger protein-like 1: VIT1, A0A251RXX5, A0A251RZT9, VIT11, A0A251SIB8, A0A251STL5, A0A251T658, S12A7, A0A251TA56, A0A251THJ2, A0A251TKF2, A0A251TU61, A0A251UGM2, A0A251UYY7, A0A251V352, A0A251V7Y3, A0A251VCN0, A0A251VGC4
VIT family, and Zinc finger protein-like 1: VIT1, A0A251RXX5, A0A251RZT9, VIT11, A0A251TA56, A0A251THJ2, A0A251TKF2, A0A251UYY7, A0A251V352, A0A251VCN0, A0A251VGC4
VIT family: VIT1, VIT11, A0A251TA56, A0A251TKF2, A0A251UYY7, A0A251VGC4
Mixed, incl. Cytochrome c6, and Solute carrier family 12: A0A251SIB8, A0A251STL5, A0A251T658, S12A7, A0A251TU61, A0A251UGM2
Wybutosine metabolic process, and Protein-L-isoaspartate(D-aspartate) O-methyltransferase: A0A251SUH6, A0A251U063, A0A251UFL9, A0A251UQA1, A0A251VFR6
Root cap development, and Zinc finger, Dof-type: DAG1, A0A251SE82, DAG2, A0A251T4J8, A0A251U8P7, A0A251UF72, A0A251UPX4, A0A251UQ63, A0A251V8U4, A0A251VAE9
Root cap development, and Zinc finger, Dof-type: A0A251SE82, A0A251T4J8, A0A251U8P7, A0A251UF72, A0A251UQ63
P-type calcium transporter activity, and Calcium/proton exchanger CAX-like: A0A251RL19, A0A251RQY2, A0A251RU20, ECA1, AT8A1, A0A251SU97, A0A251T1T6, ECA3, A0A251T4H1, A0A251T5P2, A0A251T6R9, A0A251TFN3, A0A251TFP6, A0A251TG18, A0A251TH09, A0A251TI91, ATCAX6, A0A251TRQ5, A0A251TRQ6, A0A251TZT0, A0A251U2L1, A0A251U6X5, A0A251UDW0, KT2, ECA2, CAX3, CAX4, A0A251VFB4, A0A251VLU5, A0A251VMQ1
P-type calcium transporter activity, and Calcium:proton antiporter activity: A0A251RL19, A0A251RQY2, A0A251RU20, ECA1, AT8A1, A0A251SU97, A0A251T1T6, ECA3, A0A251T4H1, A0A251T5P2, A0A251T6R9, A0A251TFN3, A0A251TFP6, A0A251TG18, A0A251TH09, A0A251TI91, A0A251TRQ6, A0A251U2L1, A0A251U6X5, A0A251UDW0, KT2, ECA2, CAX4, A0A251VFB4
P-type calcium transporter activity, and Acid phosphatase, class B-like: A0A251RL19, A0A251RQY2, ECA1, AT8A1, A0A251SU97, A0A251T1T6, ECA3, A0A251T4H1, A0A251T5P2, A0A251TFN3, A0A251TH09, A0A251TRQ6, A0A251U6X5, A0A251UDW0, KT2, ECA2, CAX4, A0A251VFB4
P-type calcium transporter activity: A0A251RL19, A0A251RQY2, AT8A1, A0A251SU97, ECA3, A0A251T4H1, A0A251T5P2, A0A251TFN3, A0A251TRQ6, A0A251U6X5, ECA2, A0A251VFB4
P-type calcium transporter activity: A0A251RL19, A0A251RQY2, A0A251SU97, ECA3, A0A251T4H1
